S-adenosylmethioninamine biosynthesis in Cupriavidus pauculus

Class: Amine and polyamine biosynthesis. Proteins placed by automatic annotation (unreviewed entries).

Sub-pathway: S-adenosylmethioninamine from S-adenosyl-L-methionine
Step 1 of 1: adenosylmethionine decarboxylase (EC 4.1.1.50). Genes: speD (CYJ10_00255, A0A2N5CHT9), speD (FOB72_15500, A0A5P2H5B5)
  S-adenosyl-L-methionine + H(+) = S-adenosyl 3-(methylsulfanyl)propylamine + CO2 [RHEA:15981]
